Glycerophospholipid metabolism in Aeromicrobium marinum DSM 15272

Class: Membrane lipid metabolism. Proteins placed by automatic annotation (unreviewed entries).

Member: glycerol-3-phosphate dehydrogenase [NAD(P)(+)] (EC 1.1.1.94); glycerol-3-phosphate dehydrogenase (NAD(+)) (EC 1.1.1.8). Genes: gpsA (HMPREF0063_11209, E2SB00)
  sn-glycerol 3-phosphate + NAD(+) = dihydroxyacetone phosphate + NADH + H(+) [RHEA:11092]
  sn-glycerol 3-phosphate + NADP(+) = dihydroxyacetone phosphate + NADPH + H(+) [RHEA:11096]
